Organism: Daucus carota subsp. Sativus
Source: CarrotCyc enzyme list, placed on PMN pathways by enzyme name (computationally predicted pathway/genome database)

Steps:
1. benzyl alcohol + acetyl-CoA => benzyl acetate + coenzyme A (EC 2.3.1.224)
   enzyme: acetyl-coenzyme A:acetyl alcohol acetyltransferase, encoded by DCAR_001306, DCAR_011299, DCAR_001304, DCAR_011298, DCAR_002628, DCAR_001305, DCAR_004096, DCAR_004335, DCAR_011301, DCAR_028184, DCAR_028241
2. benzyl alcohol + benzoyl-CoA => benzyl benzoate + coenzyme A (EC 2.3.1.196)
   enzyme: benzoyl-CoA:benzyl alcohol benzoyltransferase, encoded by DCAR_028960, DCAR_022930, DCAR_014057, DCAR_011280, DCAR_028959, DCAR_028958, DCAR_028961, DCAR_001552, DCAR_001551, DCAR_028957, DCAR_021829, DCAR_028956
3. S-adenosyl-L-methionine + salicylate => methylsalicylate + S-adenosyl-L-homocysteine (EC 2.1.1.274)
   enzyme: salicylate 1-O-methyltransferase, encoded by DCAR_029551, DCAR_021483, DCAR_015547, DCAR_010165, DCAR_029541, DCAR_002510, DCAR_015548, DCAR_025590, DCAR_023929, DCAR_008901, DCAR_025963, DCAR_030212
4. S-adenosyl-L-methionine + benzoate => methyl benzoate + S-adenosyl-L-homocysteine (EC 2.1.1.273)
   enzyme: S-adenosyl-L-methionine:benzoic acid carboxymethyltransferase, encoded by DCAR_021483, DCAR_015547, DCAR_025963

Genes (35): DCAR_001306, DCAR_011299, DCAR_001304, DCAR_011298, DCAR_002628, DCAR_001305, DCAR_004096, DCAR_004335, DCAR_011301, DCAR_028184, DCAR_028241, DCAR_028960, DCAR_022930, DCAR_014057, DCAR_011280, DCAR_028959, DCAR_028958, DCAR_028961, DCAR_001552, DCAR_001551, DCAR_028957, DCAR_021829, DCAR_028956, DCAR_029551, DCAR_021483, DCAR_015547, DCAR_010165, DCAR_029541, DCAR_002510, DCAR_015548, DCAR_025590, DCAR_023929, DCAR_008901, DCAR_025963, DCAR_030212

The pathway described above is: volatile benzenoid biosynthesis I (ester formation)

Identifier: PWY-4203
Pathway class: Volatile Benzenoid Biosynthesis
Evidence in the reference record: author statement, experimental
References: PMID 15326281, 12732318, 9489012, 14617060, 12226525

Summary (from the reference record of this pathway):
General information: A broad variety of volatile ester compounds have been found to constitute components of complex cocktails in numerous plants emitted to serve in both reproductive and vegetative processes. More than 1.000 low-molecular-weight organic compounds have been identified to date [PMID 15326281], most of them components of floral scents. The flower volatiles function as pollinator attractants but may also be involved in defense mechanism, such as airborne signals to attract natural predators of herbivores [PMID 12732318], to directly repel herbivores or to activate defense-related genes in neighboring plants or healthy tissue in infected plants. Methylbenzoate, methylsalicylate, benzylbenzoate and benzylacetate are found and investigated in floral scents of Clarkia breweri and Arabidopsis thaliana. Together with cinnamoic esters, terpenoids, fatty acid derivatives, C5-branched compounds, and various nitrogen and sulfur containing compounds [PMID 15326281] benzenoid esters form the core of physiologically active volatiles in plants. Certain volatiles such as methylsalicylate and methyl jasmonate (jasmonic acid biosynthesis) are also thought to be involved in cell-to-cell signaling. Special information: The acetyl CoA:acetyl alcohol acetyltransferase (BEAT) catalyzes the formation of benzylacetate in Clarkia breweri which represents 20 to 40% of the total scent output of this plant. Two other major volatiles benzylbenzoate and methylsalicylate account for 5% each of the scent [PMID 9489012]. In Arabidopsis thaliana the emission of methylsalicylate and methylbenzoate has been observed as a response to biotic and abiotic stress. The enzyme(s) catalyzing those reactions SAMT (salicylic acid methyltransferase) and BAMT (benzoic acid methyltransferase) - together with the THeobromine synthase termed as SABATH family - represent a structural related group with no significant sequence similarity to other methyltransferases. The Arabidopsis thaliana gene AtBSMT1 and its ortholog in Arabidopsis lyrata (AlBSMT1) can use both substrates (salicylic acid, benzoic acid) but express different substrate affinities [PMID 14617060]. Benzoyl-coenzyme A (CoA):benzyl alcohol benzoyl transferase (BEBT) identified from Clarkia breweri catalyzes the formation of benzylbenzoate (a major volatile) with a broader substrate specificity towards other alcohols and acetyl CoAs. Interestingly, the most similar protein to BEBT found in Arabidopsis does not accept benzoyl CoA but catalyzes the formation of cis-3-hexen-1-yl acetate, another green-leaf volatile using acetyl CoA as substrate [PMID 12226525].
